One subsystem of 1445614.3 (emmamglass/ProbioticsAndWomensHealth), a genome-scale metabolic model of Actinotignum sanguinis: 5 reactions and 6 genes.
The model file names no subsystems; reactions are grouped by the subsystem or pathway that their identifiers have in BiGG, VMH, KEGG or MetaCyc, so a group may be only a fragment of its pathway.
Gene identifiers with a prefix, such as asg:FB03_03565, appear to be sequence matches in KEGG and can belong to other species.

reaction | equation | compartment | EC | gene rule | PMID
ATP:propanoate phosphotransferase | Propionate + ATP <-> Propionyl phosphate + ADP | cytosol | 2.7.2.1, 2.7.2.15 | asg:FB03_03565 | -
PTAALT-RXN | Phosphate + Propionyl-CoA <-> CoA + Propionyl phosphate | cytosol | 2.3.1.-, 2.3.1.222, 2.3.1.8 | asg:FB03_03560 | -
2-Hydroxybutyrate:NAD+ oxidoreductase | 2-Hydroxybutyrate + NAD <-> NADH + H+ + 2-Oxobutyrate | cytosol | 1.1.1.27 | asg:FB03_07380 | -
2-Oxobutanoate formate lyase | 2-Oxobutyrate + CoA <-> Propionyl-CoA + Formate | cytosol | 2.3.1.-, 2.3.1.54 | asg:FB03_03545 or asg:FB03_03550 | -
Propane-1,2-diol:NAD+ oxidoreductase | 1,2-Propanediol + NAD <-> L-Lactaldehyde + NADH + H+ | cytosol | 1.1.1.77 | asg:FB03_05435 | -

Subsystem: Propanoate metabolism